adenine and adenosine salvage II

Organism: Oryza sativa japonica
Source: OryzaCyc PMN 17 (computationally predicted pathway/genome database)

Reaction steps:
1. H2O + adenosine => D-ribofuranose + adenine (EC 3.2.2.7; ADENOSINE-NUCLEOSIDASE-RXN)
   no enzyme is linked to this step in the database
2. adenine + 5-phospho-α-D-ribose 1-pyrophosphate => AMP + pyrophosphate (EC 2.4.2.7; ADENPRIBOSYLTRAN-RXN)
   enzyme: adenine phosphoribosyltransferase, encoded by Os07g0484800, Os12g0589100, Os12g0592400, Os04g0504000, Os02g0613900

Genes (5): Os07g0484800, Os12g0589100, Os12g0592400, Os04g0504000, Os02g0613900

Identifier: PWY-6605
Pathway class: Adenine and Adenosine Salvage
Part of: purine nucleosides salvage II (plant)

Summary:
Supporting evidence for this pathway in Oryza sativa Japonica Group: This pathway is on the list of Common Viridiplantae Pathways (CVP) generated for the COMET project, which includes pathways that are thought to be present in all or most Viridiplantae species including algae. All UPP pathways are automatically imported into databases regardless of Pathologic predictions. Summary from MetaCyc: Adenosine nucleotides can be synthesized de novo. In that route AMP (AMP) is synthesized via IMP (IMP) and adenylosuccinate, which is converted to AMP by the action of adenylosuccinate lyase (see superpathway of adenosine nucleotides de novo biosynthesis II). Note that the free base adenine or the ribonucleoside adenosine are not produced via the de novo pathway. Many organisms can also recycle adenosine nucleotides by a combination of degradation and salvage pathways. The degradation pathways are responsible for the conversion of the nucleotides to the nucleoside (adenosine) and free base form (adenine), and further degradation to compounds that can be catabolized to basic building blocks (for example, see adenosine nucleotides degradation II). The pathway described here is found in both prokaryotic and eukaryotic organisms. In it the purine nucleoside is first hydrolyzed to ribose and an adenine base by nucleoside hydrolases. The bases are then converted to the mononucleotide form AMP by adenine-guanine phosphoribosyltransferase, which utilizes 5-phospho-α-D-ribose 1-pyrophosphate. The pathway has been described in both prokaryotes [PMID 4328693, 11027694] and green plants [PMID 861230, 12010467]. Other routes from adenosine to AMP are described in adenine and adenosine salvage I and adenine and adenosine salvage VI.
